Organism: Manihot esculenta
Source: MapMan bin assignment (MapMan store resource 540)

Genes assigned to this bin (1):
- LOC110615836 (uncharacterized LOC110615836)

MapMan bin: Cellular respiration > oxidative phosphorylation > NADH dehydrogenase complex > assembly > assembly factor (CIAF1)
Identifier: 2.4.1.5.1
Parent bin: Cellular respiration > oxidative phosphorylation > NADH dehydrogenase complex > assembly
